A KEGG organism pathway
Organism: Thermus thermophilus HB27 (Prokaryotes > Bacteria > Deinococcota > Thermus)
The steps and any description are KEGG's general ones. This genome's genes are matched to them by orthology.

[Genes]
- TT_C0533: transcription-repair coupling factor [K03723; EC 5.6.2.4]
- TT_C1075: excinuclease ABC subunit A [K03701]
- TT_C1531: excinuclease ABC subunit B [K03702]
- TT_C1182: excinuclease ABC subunit C [K03703]
- uvrD (TT_C1062): DNA helicase uvrD [K03657; EC 5.6.2.4]
- TT_C0690: DNA polymerase I [K02335; EC 2.7.7.7]
- TT_C0732: NAD-dependent DNA ligase [K01972; EC 6.5.1.2]

The pathway described above: Nucleotide excision repair - Thermus thermophilus HB27
KEGG pathway tth03420
Class: Genetic Information Processing > Replication and repair
